A KEGG organism pathway
Organism: Mollisia scopiformis (Eukaryotes > Fungi > Ascomycetes > Leotiomycetes)
Genes are placed on KEGG's reference pathway by orthology. The organism may not use every step.

[Genes]
- LY89DRAFT_667779: P-loop containing nucleoside triphosphate hydrolase protein [K05643]
- LY89DRAFT_679754: uncharacterized protein [K05643]
- LY89DRAFT_706203: ABC transporter-like protein [K05657]
- LY89DRAFT_303185: P-loop containing nucleoside triphosphate hydrolase protein [K05658; EC 7.6.2.2]
- LY89DRAFT_591931: P-loop containing nucleoside triphosphate hydrolase protein [K05658; EC 7.6.2.2]
- LY89DRAFT_602139: P-loop containing nucleoside triphosphate hydrolase protein [K05658; EC 7.6.2.2]
- LY89DRAFT_613975: P-loop containing nucleoside triphosphate hydrolase protein [K05658; EC 7.6.2.2]
- LY89DRAFT_647198: P-loop containing nucleoside triphosphate hydrolase protein [K05658; EC 7.6.2.2]
- LY89DRAFT_665738: multidrug/pheromone exporter, ABC superfamily [K05658; EC 7.6.2.2]
- LY89DRAFT_701547: ABC transporter-like protein [K05658; EC 7.6.2.2]
- LY89DRAFT_725093: P-loop containing nucleoside triphosphate hydrolase protein [K05658; EC 7.6.2.2]
- LY89DRAFT_121888: iron ABC-transporter-like protein [K05662]
- LY89DRAFT_647975: P-loop containing nucleoside triphosphate hydrolase protein [K05665; EC 7.6.2.3]
- LY89DRAFT_659229: putative ABC transporter [K05665; EC 7.6.2.3]
- LY89DRAFT_685777: putative multidrug resistance protein [K05665; EC 7.6.2.3]
- LY89DRAFT_687820: uncharacterized protein [K05665; EC 7.6.2.3]
- LY89DRAFT_702066: putative ATP-binding cassette transporter [K05665; EC 7.6.2.3]
- LY89DRAFT_707748: multidrug resistance-associated protein [K05665; EC 7.6.2.3]
- LY89DRAFT_720093: ABC transporter family protein [K05665; EC 7.6.2.3]
- LY89DRAFT_721378: putative multidrug resistance protein [K05665; EC 7.6.2.3]
- LY89DRAFT_159389: ATP-binding cassette sub-family D protein-like protein member 1 [K15628; EC 7.6.2.4]
- LY89DRAFT_724864: uncharacterized protein [K15628; EC 7.6.2.4]
- LY89DRAFT_164657: P-loop containing nucleoside triphosphate hydrolase protein [K05681]
- LY89DRAFT_613884: ABC transporter-like protein [K05681]
- LY89DRAFT_272793: putative ABC transporter [K08711]
- LY89DRAFT_579567: uncharacterized protein [K08711]
- LY89DRAFT_584494: putative ABC transporter [K08711]
- LY89DRAFT_613262: putative Brefeldin A resistance protein [K08711]
- LY89DRAFT_651179: uncharacterized protein [K08711]
- LY89DRAFT_690502: ABC-transporter [K08711]
- LY89DRAFT_705425: uncharacterized protein [K08711]
- LY89DRAFT_706121: ABC transporter Cdr4 [K08711]
- LY89DRAFT_710069: AtrD, ABC-transporter [K08711]
- LY89DRAFT_776636: uncharacterized protein [K08711]

The pathway described above: ABC transporters - Mollisia scopiformis
KEGG pathway psco02010
Class: Environmental Information Processing > Membrane transport

The ATP-binding cassette (ABC) transporters form one of the largest known protein families, and are widespread in bacteria, archaea, and eukaryotes. They couple ATP hydrolysis to active transport of a wide variety of substrates such as ions, sugars, lipids, sterols, peptides, proteins, and drugs. The structure of a prokaryotic ABC transporter usually consists of three components; typically two integral membrane proteins each having six transmembrane segments, two peripheral proteins that bind and hydrolyze ATP, and a periplasmic (or lipoprotein) substrate-binding protein. Many of the genes for the three components form operons as in fact observed in many bacterial and archaeal genomes. On the other hand, in a typical eukaryotic ABC transporter, the membrane spanning protein and the ATP-binding protein are fused, forming a multi-domain protein with the membrane-spanning domain (MSD) and the nucleotide-binding domain (NBD).
